Hippo signaling pathway - fly - Epinephelus lanceolatus (giant grouper)
KEGG pathway ely04391
Organism: Epinephelus lanceolatus (giant grouper) (Eukaryotes > Animals > Fishes > other Teleostei)
Projected from a reference pathway through KEGG orthologs, so not all of it need apply to this organism.
Class: Environmental Information Processing > Signal transduction

Hippo signaling is an evolutionarily conserved signaling pathway that controls organ size during development from flies to humans. The core of the drosophila pathway is a kinase cascade consisting of four proteins including Hippo, Salvador, Warts and Mats. Upon activation by stimuli such as high cell density in cell culture, the Hippo pathway kinase cascade phosphorylates and inhibits the transcriptional co-activator Yorkie, thereby promoting cell apoptosis and restricting organ size overgrowth. When the Hippo pathway is inactivated, Yorkie translocates into the nucleus to bind to transcriptional factors to promote cell growth and proliferation.

## Interactions and regulation (reference wiring, genes placed by orthology)
- csnk1e/117268524 [CSNK1E] activates fat4/117259597 [FAT4] by phosphorylation.
- lix1l activates fat4/117259597 [FAT4].
- llgl2/llgl1 inhibits prkci.
- prkci indirectly activates rassf4a/rassf2b.
- rassf4a/rassf2b inhibits stk3.
- stk3 activates lats2/lats1 and mob1a/117269981 [MOB1] by phosphorylation.
- lats2/lats1 inhibits yap1/117267389 [YAP1] by phosphorylation.
- actb1/actb2 indirectly inhibits lats2/lats1.
- rereb/rerea binds fat4/117259597 [FAT4].
- fjx1 activates fat4/117259597 [FAT4].
- tp63 activates stk3.
- mapk8b group (mapk8b, mapk8a, mapk9, mapk10) indirectly inhibits lats2/lats1.
- nf2a/nf2b binds wwc1.
- nf2a/nf2b activates sav1.
- wwc1 activates sav1.
- The complex of yap1/117267389 [YAP1] + tead1b group (tead1b, tead3b, tead3a, tead4, tead1a) induces expression of ccne1/ccne2/117263887 [CCNE], mych/myca/117271564 [MYC], wwc1, fjx1 and wnt1.
- ajuba/wtip/limd1a inhibits sav1 and lats2/lats1.
- llgl2/llgl1 indirectly inhibits yap1/117267389 [YAP1].
- The complex of tshz3b group (tshz3b, tshz3a, tshz2, tshz1, 117257659 [TSHZ], 117265412 [TSHZ]) + yap1/117267389 [YAP1] induces expression of mych/myca/117271564 [MYC].

## Genes
- wnt1 (117257693): protein Wnt-1 [K03209]
- ppp2r1bb (117259927): serine/threonine-protein phosphatase 2A 65 kDa regulatory subunit A beta isoform [K03456]
- 117264743: partitioning defective 3 homolog isoform X1 [K04237]
- pard3ab (117272342): partitioning defective 3 homolog isoform X1 [K04237]
- ppp2r2d (117248308): serine/threonine-protein phosphatase 2A 55 kDa regulatory subunit B delta isoform [K04354]
- ppp2r2aa (117252664): serine/threonine-protein phosphatase 2A 55 kDa regulatory subunit B alpha isoform [K04354]
- ppp2r2ca (117255543): protein phosphatase 2, regulatory subunit B, gamma a [K04354]
- ppp2r2ba (117261035): serine/threonine-protein phosphatase 2A 55 kDa regulatory subunit B beta isoform isoform X1 [K04354]
- 117261118: serine/threonine-protein phosphatase 2A 55 kDa regulatory subunit B beta isoform isoform X1 [K04354]
- ppp2r2ab (117269535): serine/threonine-protein phosphatase 2A 55 kDa regulatory subunit B alpha isoform [K04354]
- mych (117257284): myelocytomatosis oncogene homolog [K04377]
- myca (117264404): transcriptional regulator Myc-A [K04377]
- 117271564: transcriptional regulator Myc-B-like [K04377]
- 117252712: serine/threonine-protein phosphatase 2A catalytic subunit beta isoform [K04382; EC 3.1.3.16]
- 117260490: serine/threonine-protein phosphatase 2A catalytic subunit alpha isoform-like [K04382; EC 3.1.3.16]
- ppp2cab (117271769): serine/threonine-protein phosphatase 2A catalytic subunit alpha isoform [K04382; EC 3.1.3.16]
- stk3 (117263866): serine/threonine-protein kinase 3 [K04412]
- mapk8b (117246944): LOW QUALITY PROTEIN: mitogen-activated protein kinase 8 [K04440; EC 2.7.11.24]
- mapk8a (117248336): mitogen-activated protein kinase 8 isoform X1 [K04440; EC 2.7.11.24]
- mapk9 (117260760): mitogen-activated protein kinase 9 isoform X1 [K04440; EC 2.7.11.24]
- mapk10 (117269589): mitogen-activated protein kinase 10 isoform X1 [K04440; EC 2.7.11.24]
- smad1 (117256027): mothers against decapentaplegic homolog 1 [K04676]
- rereb (117256839): arginine-glutamic acid dipeptide repeats protein isoform X1 [K05628]
- rerea (117258409): arginine-glutamic acid dipeptide repeats protein isoform X1 [K05628]
- actb1 (117255634): actin, cytoplasmic 1 [K05692]
- actb2 (117268637): actin, cytoplasmic 2 [K05692]
- prkci (117272131): protein kinase C iota type [K06069; EC 2.7.11.13]
- pals1a (117267200): protein PALS1 [K06091]
- pals1b (117270424): MAGUK p55 subfamily member 5b isoform X1 [K06091]
- pard6a (117251325): partitioning defective protein 6 [K06093]
- pard6b (117258472): partitioning defective protein 6 [K06093]
- pard6gb (117263119): partitioning defective protein 6 [K06093]
- llgl2 (117247231): lethal(2) giant larvae protein [K06094]
- llgl1 (117268562): lethal(2) giant larvae protein [K06094]
- mpdz (117246185): multiple PDZ domain protein [K06095]
- 117255555: multiple PDZ domain protein [K06095]
- ccne1 (117253346): G1/S-specific cyclin-E1 [K06626]
- 117263887: G1/S-specific cyclin-E1 [K06626]
- ccne2 (117265582): G1/S-specific cyclin-E1 [K06626]
- ywhae1 (117259794): tyrosine 3-monooxygenase/tryptophan 5-monooxygenase activation protein, epsilon polypeptide 1 isoform X1 [K06630]
- 117267871: 14-3-3 protein epsilon isoform X1 [K06630]
- mob1a (117252404): MOB kinase activator 1 [K06685]
- 117269981: MOB kinase activator 1 [K06685]
- lats2 (117251193): serine/threonine-protein kinase LATS2 [K08791; EC 2.7.11.1]
- lats1 (117270910): serine/threonine-protein kinase LATS1 isoform X1 [K08791; EC 2.7.11.1]
- csnk1e (117247435): casein kinase I [K08960; EC 2.7.11.1]
- 117268524: casein kinase I [K08960; EC 2.7.11.1]
- tshz3b (117253334): teashirt homolog 3b [K09236]
- tshz3a (117254411): teashirt homolog 3 [K09236]
- 117257659: teashirt homolog 2-like [K09236]
- tshz2 (117258752): teashirt homolog 2 [K09236]
- tshz1 (117263954): LOW QUALITY PROTEIN: teashirt homolog 1 [K09236]
- 117265412: teashirt homolog 1-like [K09236]
- tead1b (117246837): transcriptional enhancer factor TEF-1 isoform X1 [K09448]
- tead3b (117256984): TEA domain family member 3 b isoform X1 [K09448]
- tead3a (117258675): transcriptional enhancer factor TEF-5 isoform X1 [K09448]
- tead4 (117261606): transcriptional enhancer factor TEF-3-like isoform X1 [K09448]
- tead1a (117262782): transcriptional enhancer factor TEF-1a [K09448]
- rassf4a (117248452): Ras association domain-containing protein 2/4 [K09851]
- rassf2b (117252698): Ras association domain-containing protein 2/4 [K09851]
- tp63 (117254171): tumor protein 63 isoform X1 [K10149]
- 117253444: disks large protein 1 [K12076]
- dlg1b (117271975): disks large protein 1 [K12076]
- scrib (117264488): protein scribble [K16175]
- ywhaba (117256730): 14-3-3 protein beta/alpha-A [K16197]
- 117258299: 14-3-3 protein beta/alpha-1-like [K16197]
- 117264163: 14-3-3 protein beta/alpha-1-like [K16197]
- 117266015: 14-3-3 protein zeta-like [K16197]
- 117267230: 14-3-3 protein beta/alpha-1-like [K16197]
- 117259597: protocadherin Fat 4 [K16669]
- fat4 (117260612): protocadherin Fat 4 [K16669]
- lix1l (117263324): LIX1-like protein [K16673]
- fjx1 (117261851): four-jointed box protein 1 [K16674]
- zdhhc18b (117263856): palmitoyltransferase ZDHHC14/18 [K16675; EC 2.3.1.225]
- 117266975: palmitoyltransferase ZDHHC14/18 [K16675; EC 2.3.1.225]
- 117271111: palmitoyltransferase ZDHHC14/18 [K16675; EC 2.3.1.225]
- lpp (117253940): lipoma-prefererred partner [K16676]
- limd1b (117264100): lipoma-prefererred partner [K16676]
- ajuba (117246440): LIM domain-containing protein [K16682]
- wtip (117258158): LIM domain-containing protein [K16682]
- limd1a (117265863): LIM domain-containing protein [K16682]
- nf2a (117253030): merlin [K16684]
- nf2b (117268593): merlin [K16684]
- wwc1 (117267738): protein KIBRA [K16685]
- sav1 (117267657): scaffold protein salvador [K16686]
- yap1 (117259966): transcriptional coactivator YAP1 [K16687]
- 117267389: transcriptional coactivator YAP1 [K16687]
- 117247241: discs large protein 5 [K24050]
- dlg5a (117248283): discs large protein 5 [K24050]
